One subsystem of AGORA2 Haemophilus aegyptius ATCC 11116, a genome-scale metabolic model of Haemophilus aegyptius ATCC 11116, version 2.01: 3 reactions and 4 genes.
Reactions are grouped by the subsystem they have in other AGORA2 strains.

1. prephenate dehydrogenase, EC 1.3.1.12
   Nicotinamide adenine dinucleotide + Prephenate → 3-(4-hydroxyphenyl)pyruvate + Carbon dioxide + Nicotinamide adenine dinucleotide - reduced  (cytoplasm)
   Genes: HMPREF9095_RS03915

2. Tyrosine Transaminase, EC 2.6.1.1, 2.6.1.5, 2.6.1.57, 2.6.1.9
   2-Oxoglutarate + L-tyrosine ⇌ 3-(4-hydroxyphenyl)pyruvate + L-glutamate  (cytoplasm)
   Genes: HMPREF9095_RS01105 or (HMPREF9095_RS00690 and HMPREF9095_RS08480)

3. PrephenateNADP+ oxidoreductase(decarboxylating), EC 1.3.1.13
   Nicotinamide adenine dinucleotide phosphate + Prephenate → 3-(4-hydroxyphenyl)pyruvate + Carbon dioxide + Nicotinamide adenine dinucleotide phosphate - reduced  (cytoplasm)
   Genes: HMPREF9095_RS03915

Genes: HMPREF9095_RS03915, HMPREF9095_RS01105, HMPREF9095_RS00690, HMPREF9095_RS08480

Subsystem: Tyrosine metabolism